Siroheme biosynthesis in Byssothecium circinans

Class: Porphyrin-containing compound metabolism. Proteins placed by automatic annotation (unreviewed entries).

Sub-pathway: sirohydrochlorin from precorrin-2
Step 1 of 1: precorrin-2 dehydrogenase (EC 1.3.1.76). Genes: CC80DRAFT_179563 (A0A6A5TJ36)
  precorrin-2 + NAD(+) = sirohydrochlorin + NADH + 2 H(+) [RHEA:15613]
